AGORA2 Corynebacteriumruchotii ATCC 14266: Butanoate metabolism
Organism: Corynebacteriumruchotii ATCC 14266
3 reactions and 3 genes.
Reactions are grouped by the subsystem they have in other AGORA2 strains.

1. acetolactate decarboxylase, EC 4.1.1.5
   (S)-2-Acetolactate + proton → (R)-Acetoin + Carbon dioxide  (cytoplasm)
   Genes: HMPREF0299_RS07270

2. acyl-CoA dehydrogenase (butanoyl-CoA), EC 1.3.8.1
   crotonoyl-CoA(4-) + proton + Nicotinamide adenine dinucleotide - reduced ⇌ Butanoyl-CoA + Nicotinamide adenine dinucleotide  (cytoplasm)
   Genes: HMPREF0299_RS01680

3. Hydroxymethylglutaryl-CoA lyase, EC 4.1.3.4
   Hydroxymethylglutaryl-CoA → Acetoacetate + Acetyl-CoA  (cytoplasm)
   Genes: HMPREF0299_RS12285